Organism: Rodentibacter genomosp. 2. Proteins placed by automatic annotation (unreviewed entries).

Sub-pathway: L-asparagine from L-aspartate (ammonia route)
Step 1 of 1: aspartate--ammonia ligase (EC 6.3.1.1). Genes: asnA (BKK55_04600, A0A1V3JL88)
  L-aspartate + NH4(+) + ATP = L-asparagine + AMP + diphosphate + H(+) [RHEA:11372]

Pathway: L-asparagine biosynthesis (amino-acid biosynthesis) in Rodentibacter genomosp. 2.
